One subsystem of 1702285.3 (emmamglass/ProbioticsAndWomensHealth), a genome-scale metabolic model of Intestinimonas gabonensis: 3 reactions and 3 genes.
The model file names no subsystems; reactions are grouped by the subsystem or pathway that their identifiers have in BiGG, VMH, KEGG or MetaCyc, so a group may be only a fragment of its pathway.
The model names genes by KEGG entries, such as fpla:A4U99_00555. These are probably homologs, not this organism's own genes.

- (+)-7-Isojasmonic acid CoA + Acetyl-CoA <-> 3-Oxo-OPC4-CoA + CoA in the cytosol. rxn07689 (EC 2.3.1.16), encoded by fpla:A4U99_00555 or ibu:IB211_02970c or ibu:IB211_02420c.
- OPC6-CoA + Acetyl-CoA <-> 3-Oxo-OPC8-CoA + CoA in the cytosol. rxn07681 (EC 2.3.1.16), encoded by fpla:A4U99_00555 or ibu:IB211_02970c or ibu:IB211_02420c.
- OPC4-CoA + Acetyl-CoA <-> 3-Oxo-OPC6-CoA + CoA in the cytosol. rxn07685 (EC 2.3.1.16), encoded by fpla:A4U99_00555 or ibu:IB211_02970c or ibu:IB211_02420c.

Subsystem: alpha-Linolenic acid metabolism